Valine, leucine, and isoleucine metabolism in Gordonia malaquae NBRC 108250
Subsystem of EMBL GEMs Gordonia malaquae NBRC 108250, a genome-scale metabolic model of Gordonia malaquae NBRC 108250. It holds 16 reactions and 13 genes.
The model file names no subsystems; reactions are grouped by the subsystem or pathway that their identifiers have in BiGG, VMH, KEGG or MetaCyc, so a group may be only a fragment of its pathway.

1. Acetolactate synthase, EC 2.2.1.6
   H+ + 2 Pyruvate → (S)-2-Acetolactate + CO2  (cytosol)
   Genes: WP_008378105.1 and WP_085950662.1

2. Dihydroxy-acid dehydratase (2,3-dihydroxy-3-methylbutanoate), EC 4.2.1.9
   (R)-2,3-Dihydroxy-3-methylbutanoate → 3-Methyl-2-oxobutanoate + H2O  (cytosol)
   Genes: WP_008378112.1

3. 2-isopropylmalate synthase, EC 2.3.3.13
   3-Methyl-2-oxobutanoate + Acetyl-CoA + H2O → 3-Carboxy-3-hydroxy-4-methylpentanoate + CoA + H+  (cytosol)
   Genes: WP_008376588.1 or WP_008377261.1

4. 2-isopropylmalate hydratase, EC 4.2.1.33
   2-Isopropylmaleate + H2O ⇌ 3-Carboxy-3-hydroxy-4-methylpentanoate  (cytosol)
   Genes: WP_008381133.1 and WP_008381135.1

5. Valine dehydrogenase, EC 1.4.1.23, 1.4.1.9
   H2O + NAD+ + L-Valine ⇌ 3-Methyl-2-oxobutanoate + H+ + NADH + Ammonium  (cytosol)
   Genes: WP_008377791.1

6. Valine transaminase, EC 2.6.1.6
   2-Oxoglutarate + L-Valine ⇌ 3-Methyl-2-oxobutanoate + L-Glutamate  (cytosol)
   Genes: WP_008376818.1

7. Isoleucine transaminase, EC 2.6.1.42
   2-Oxoglutarate + L-Isoleucine ⇌ (S)-3-Methyl-2-oxopentanoate + L-Glutamate  (cytosol)
   Genes: WP_008376818.1

8. Leucine transaminase, EC 2.6.1.67
   2-Oxoglutarate + L-Leucine ⇌ 4-Methyl-2-oxopentanoate + L-Glutamate  (cytosol)
   Genes: WP_008376818.1

9. L leucine dehydrogenase, EC 1.4.1.9
   H2O + L-Leucine + NAD+ ⇌ 4-Methyl-2-oxopentanoate + H+ + NADH + Ammonium  (cytosol)
   Genes: WP_008377791.1

10. 3-isopropylmalate dehydrogenase, EC 1.1.1.85
   3-Carboxy-2-hydroxy-4-methylpentanoate + NAD+ → 3-Carboxy-4-methyl-2-oxopentanoate + H+ + NADH  (cytosol)
   Genes: WP_008378098.1

11. 2-Oxo-4-methyl-3-carboxypentanoate decarboxylation, EC 1.1.1.85
   3-Carboxy-4-methyl-2-oxopentanoate + H+ → 4-Methyl-2-oxopentanoate + CO2  (cytosol)
   Genes: none (spontaneous)

12. 3-isopropylmalate dehydratase, EC 4.2.1.33
   3-Carboxy-2-hydroxy-4-methylpentanoate ⇌ 2-Isopropylmaleate + H2O  (cytosol)
   Genes: WP_008381133.1 and WP_008381135.1

13. L-threonine deaminase, EC 4.3.1.19
   L-Threonine → 2-Oxobutanoate + Ammonium  (cytosol)
   Genes: WP_008376714.1 or WP_040519351.1

14. 2-aceto-2-hydroxybutanoate synthase, EC 2.2.1.6
   2-Oxobutanoate + H+ + Pyruvate → (S)-2-Aceto-2-hydroxybutanoate + CO2  (cytosol)

15. Ketol-acid reductoisomerase (2-Acetolactate), EC 1.1.1.86
   (S)-2-Aceto-2-hydroxybutanoate + H+ + NADPH ⇌ (R)-2,3-Dihydroxy-3-methylpentanoate + NADP+  (cytosol)
   Genes: WP_008378104.1

16. Dihydroxy-acid dehydratase (2,3-dihydroxy-3-methylpentanoate), EC 4.2.1.9
   (R)-2,3-Dihydroxy-3-methylpentanoate → (S)-3-Methyl-2-oxopentanoate + H2O  (cytosol)
   Genes: WP_008378112.1

Genes: WP_008378105.1, WP_085950662.1, WP_008378112.1, WP_008376818.1, WP_008378098.1, WP_008381133.1, WP_008381135.1, WP_008376588.1, WP_008377261.1, WP_008378104.1, WP_008377791.1, WP_008376714.1, WP_040519351.1